Lipid IV(A) biosynthesis in Symmachiella macrocystis

Class: Glycolipid biosynthesis. Proteins placed by automatic annotation (unreviewed entries).

Sub-pathway: lipid IV(A) from (3R)-3-hydroxytetradecanoyl-[acyl-carrier-protein] and UDP-N-acetyl-alpha-D-glucosamine
Step 2 of 6: UDP-3-O-acyl-N-acetylglucosamine deacetylase (EC 3.5.1.108). Genes: lpxC (CA54_32880, A0A5C6BRV1)
  a UDP-3-O-[(3R)-3-hydroxyacyl]-N-acetyl-alpha-D-glucosamine + H2O = a UDP-3-O-[(3R)-3-hydroxyacyl]-alpha-D-glucosamine + acetate [RHEA:67816]
Step 6 of 6: tetraacyldisaccharide 4'-kinase (EC 2.7.1.130). Genes: lpxK (CA54_25050, A0A5C6BNE3)
  a lipid A disaccharide + ATP = a lipid IVA + ADP + H(+) [RHEA:67840]
